# Cell wall organisation > cellulose > cellulose synthase complex (CSC) > microtubule-dependent CSC insertion > matrix polysaccharide-trafficking kinesin (FRA)

Organism: Vanilla planifolia
Source: MapMan bin assignment (PLAZA 5.0)

Genes assigned to this bin (1):
- HPP92_021875

Identifier: 21.1.1.4.4
Parent bin: Cell wall organisation > cellulose > cellulose synthase complex (CSC) > microtubule-dependent CSC insertion
